Organism: Penicillium arizonense. Proteins placed by automatic annotation (unreviewed entries).

Sub-pathway: protoheme from protoporphyrin-IX
Step 1 of 1: protoporphyrin ferrochelatase (EC 4.98.1.1). Genes: PENARI_c002G11554 (A0A1F5LVN1)
  heme b + 2 H(+) = protoporphyrin IX + Fe(2+) [RHEA:22584]

Pathway: protoheme biosynthesis (porphyrin-containing compound metabolism) in Penicillium arizonense.
